Protein modification > cysteine disulfide formation > chloroplast > protein disulfide isomerase (SCO2/CYO1)
Physcomitrium patens, MapMan bin assignment (MapMan store resource 542)

Identifier: 18.12.2.3
Parent bin: Protein modification > cysteine disulfide formation > chloroplast

Genes assigned to this bin (2):
- pp3c1_42880v3.1
- pp3c2_400v3.1
